Regulon: Phvul.009G011200 targets
Species: Phaseolus vulgaris
Database: PlantRegMap
Method: promoter scan with the factor's binding motif, no further support

Genes with the motif in their promoter (1088):
Phvul.002G173300, Phvul.001G175600, Phvul.001G056300, Phvul.002G219400, Phvul.001G079500, Phvul.011G171400, Phvul.009G131600, Phvul.003G247500, Phvul.009G195900, Phvul.008G175900, Phvul.011G102700, Phvul.001G024700, Phvul.002G139500, Phvul.007G096300, Phvul.006G202700, Phvul.007G259100, Phvul.005G098700, Phvul.002G238900, Phvul.009G143200, Phvul.004G007400, Phvul.007G022100, Phvul.L001400, Phvul.011G127200, Phvul.003G128800, Phvul.007G065600,
Phvul.001G109200, Phvul.007G104700, Phvul.006G062400, Phvul.006G097500, Phvul.006G095400, Phvul.001G073800, Phvul.001G234300, Phvul.011G164800, Phvul.003G082100, Phvul.009G158400, Phvul.011G169200, Phvul.009G080300, Phvul.001G161900, Phvul.009G174700, Phvul.011G077000, Phvul.002G255000, Phvul.004G143300, Phvul.008G015200, Phvul.006G032600, Phvul.008G059100, Phvul.008G231100, Phvul.005G084900, Phvul.011G115800, Phvul.002G069800, Phvul.008G035700,
Phvul.001G218400, Phvul.007G018100, Phvul.006G099500, Phvul.001G178600, Phvul.009G024000, Phvul.003G233300, Phvul.008G007100, Phvul.008G145100, Phvul.009G251600, Phvul.006G112000, Phvul.003G160900, Phvul.001G210200, Phvul.002G197500, Phvul.011G022900, Phvul.001G194100, Phvul.002G168000, Phvul.008G070400, Phvul.007G175400, Phvul.005G071000, Phvul.004G171200, Phvul.011G047900, Phvul.006G127200, Phvul.L000800, Phvul.007G274700, Phvul.011G121300,
Phvul.001G176500, Phvul.009G151800, Phvul.004G153200, Phvul.009G218400, Phvul.001G007700, Phvul.010G021000, Phvul.008G086300, Phvul.008G244300, Phvul.011G022000, Phvul.007G019100, Phvul.005G083100, Phvul.001G165400, Phvul.005G039500, Phvul.003G087200, Phvul.002G190300, Phvul.008G230700, Phvul.004G129700, Phvul.010G046900, Phvul.003G135800, Phvul.007G023400, Phvul.002G214200, Phvul.001G199600, Phvul.008G270300, Phvul.009G075800, Phvul.002G069900,
Phvul.002G206800, Phvul.005G148800, Phvul.004G098400, Phvul.009G141600, Phvul.003G205200, Phvul.008G293100, Phvul.006G191400, Phvul.008G147100, Phvul.001G266700, Phvul.002G318000, Phvul.006G126200, Phvul.003G107500, Phvul.010G038900, Phvul.005G098100, Phvul.005G027000, Phvul.001G151700, Phvul.009G089500, Phvul.011G018500, Phvul.L011100, Phvul.001G161100, Phvul.008G032300, Phvul.004G005400, Phvul.008G127300, Phvul.004G129800, Phvul.010G052400,
Phvul.009G179000, Phvul.007G001800, Phvul.003G216700, Phvul.005G121100, Phvul.007G235700, Phvul.006G144600, Phvul.009G260700, Phvul.002G055200, Phvul.002G308300, Phvul.006G200700, Phvul.002G229800, Phvul.001G259200, Phvul.001G010300, Phvul.006G219500, Phvul.009G168000, Phvul.008G001500, Phvul.002G218500, Phvul.008G252500, Phvul.001G112100, Phvul.004G001200, Phvul.009G103200, Phvul.L004000, Phvul.003G182300, Phvul.001G234600, Phvul.006G188900,
Phvul.005G106500, Phvul.005G025200, Phvul.003G130900, Phvul.005G011800, Phvul.007G091700, Phvul.004G162800, Phvul.003G208800, Phvul.010G160300, Phvul.002G115500, Phvul.007G148800, Phvul.003G223300, Phvul.011G178300, Phvul.007G091100, Phvul.001G225200, Phvul.001G020400, Phvul.003G213100, Phvul.006G083900, Phvul.001G130400, Phvul.006G005600, Phvul.005G185100, Phvul.007G047300, Phvul.011G091000, Phvul.008G171600, Phvul.008G104000, Phvul.001G058900,
Phvul.008G027400, Phvul.001G090800, Phvul.004G134800, Phvul.009G122000, Phvul.002G248000, Phvul.002G317900, Phvul.002G051000, Phvul.001G155700, Phvul.001G027700, Phvul.009G162000, Phvul.010G033100, Phvul.003G215600, Phvul.011G061300, Phvul.007G217100, Phvul.001G268600, Phvul.006G175900, Phvul.007G098400, Phvul.002G005600, Phvul.002G065600, Phvul.008G258200, Phvul.010G039000, Phvul.003G163800, Phvul.009G229600, Phvul.003G080900, Phvul.010G002200,
Phvul.007G126500, Phvul.005G134500, Phvul.001G172200, Phvul.001G082500, Phvul.001G222200, Phvul.003G084200, Phvul.008G134800, Phvul.004G178600, Phvul.006G000500, Phvul.011G131000, Phvul.004G069100, Phvul.003G013500, Phvul.001G166300, Phvul.011G171300, Phvul.010G083300, Phvul.001G254600, Phvul.008G171800, Phvul.004G064900, Phvul.001G169300, Phvul.010G050300, Phvul.008G044600, Phvul.011G201900, Phvul.005G022600, Phvul.004G173500, Phvul.007G052400,
Phvul.011G170800, Phvul.001G201700, Phvul.001G086600, Phvul.003G174700, Phvul.007G221200, Phvul.011G067200, Phvul.011G096100, Phvul.008G220400, Phvul.004G112500, Phvul.008G013400, Phvul.006G097800, Phvul.007G219600, Phvul.011G101500, Phvul.008G172200, Phvul.010G135400, Phvul.002G119700, Phvul.011G205600, Phvul.010G014500, Phvul.002G291200, Phvul.002G101900, Phvul.002G215100, Phvul.002G085700, Phvul.003G189700, Phvul.003G078700, Phvul.009G150800,
Phvul.006G075800, Phvul.002G242700, Phvul.006G181800, Phvul.002G318600, Phvul.010G045300, Phvul.005G172600, Phvul.006G124600, Phvul.005G071700, Phvul.009G109300, Phvul.008G223600, Phvul.009G052000, Phvul.006G115800, Phvul.002G222200, Phvul.006G008100, Phvul.011G170900, Phvul.001G085000, Phvul.006G189500, Phvul.003G163300, Phvul.001G140500, Phvul.001G098500, Phvul.006G152400, Phvul.011G195300, Phvul.007G101100, Phvul.005G102700, Phvul.008G094900,
Phvul.005G094800, Phvul.010G094300, Phvul.002G204700, Phvul.009G187200, Phvul.003G125300, Phvul.010G043200, Phvul.004G096700, Phvul.007G165100, Phvul.005G073800, Phvul.007G146700, Phvul.008G227100, Phvul.007G129800, Phvul.006G129300, Phvul.003G112200, Phvul.009G140800, Phvul.006G077900, Phvul.003G140000, Phvul.007G168700, Phvul.001G148700, Phvul.002G263700, Phvul.010G116500, Phvul.002G191200, Phvul.005G158800, Phvul.008G012400, Phvul.007G158600,
Phvul.003G090100, Phvul.002G102700, Phvul.008G068500, Phvul.003G236500, Phvul.010G062800, Phvul.009G125900, Phvul.001G085600, Phvul.006G052000, Phvul.006G028700, Phvul.009G078100, Phvul.004G000400, Phvul.005G157200, Phvul.010G138500, Phvul.005G044300, Phvul.009G013900, Phvul.001G236600, Phvul.009G092600, Phvul.003G081700, Phvul.002G021100, Phvul.006G151400, Phvul.007G110000, Phvul.001G227600, Phvul.002G228100, Phvul.011G082500, Phvul.007G238300,
Phvul.002G025700, Phvul.003G001400, Phvul.007G013900, Phvul.011G009000, Phvul.006G136000, Phvul.001G154800, Phvul.006G164300, Phvul.004G139900, Phvul.007G115700, Phvul.011G059100, Phvul.010G133100, Phvul.008G154700, Phvul.011G059300, Phvul.003G152500, Phvul.004G164200, Phvul.006G006400, Phvul.009G178600, Phvul.008G098900, Phvul.007G161500, Phvul.002G323600, Phvul.006G140800, Phvul.007G024900, Phvul.006G176200, Phvul.003G021700, Phvul.007G033200,
Phvul.010G054800, Phvul.003G155700, Phvul.008G199500, Phvul.004G172000, Phvul.007G113500, Phvul.008G000900, Phvul.007G148200, Phvul.007G006800, Phvul.011G098600, Phvul.L005600, Phvul.002G045400, Phvul.011G058500, Phvul.003G023100, Phvul.009G027500, Phvul.008G059000, Phvul.004G023400, Phvul.009G141800, Phvul.001G066400, Phvul.008G268700, Phvul.003G129100, Phvul.008G027200, Phvul.003G157900, Phvul.007G258400, Phvul.001G104500, Phvul.007G217000,
Phvul.007G150900, Phvul.009G084900, Phvul.003G094000, Phvul.009G252400, Phvul.001G159400, Phvul.006G080100, Phvul.008G252400, Phvul.002G067000, Phvul.001G009900, Phvul.007G193400, Phvul.009G027700, Phvul.002G085900, Phvul.001G178900, Phvul.003G055500, Phvul.011G015100, Phvul.002G031400, Phvul.008G043100, Phvul.011G183000, Phvul.008G044700, Phvul.003G133000, Phvul.002G153400, Phvul.001G186500, Phvul.005G037700, Phvul.005G087900, Phvul.009G047300,
Phvul.010G004400, Phvul.005G089900, Phvul.006G186200, Phvul.008G163300, Phvul.011G205800, Phvul.009G225000, Phvul.001G056200, Phvul.006G038100, Phvul.002G141600, Phvul.004G140000, Phvul.001G219900, Phvul.010G058400, Phvul.004G140900, Phvul.002G257200, Phvul.002G266800, Phvul.001G265600, Phvul.011G101200, Phvul.009G006800, Phvul.004G052800, Phvul.005G064000, Phvul.005G011100, Phvul.002G144100, Phvul.003G264700, Phvul.009G227000, Phvul.007G208300,
Phvul.007G228700, Phvul.L003700, Phvul.001G139900, Phvul.004G039100, Phvul.009G224700, Phvul.009G196600, Phvul.010G052100, Phvul.009G118800, Phvul.006G118000, Phvul.002G077700, Phvul.011G120300, Phvul.005G073700, Phvul.006G042400, Phvul.006G208700, Phvul.007G181300, Phvul.002G103400, Phvul.008G249300, Phvul.005G111100, Phvul.006G189200, Phvul.003G126100, Phvul.002G196100, Phvul.009G095400, Phvul.005G032300, Phvul.007G080600, Phvul.006G081300,
Phvul.009G170400, Phvul.003G028700, Phvul.010G040200, Phvul.009G032600, Phvul.002G200900, Phvul.002G000500, Phvul.002G304800, Phvul.001G187100, Phvul.007G056200, Phvul.002G212400, Phvul.007G185700, Phvul.009G028200, Phvul.008G156700, Phvul.003G187700, Phvul.005G044100, Phvul.005G085900, Phvul.004G109800, Phvul.008G257700, Phvul.002G257000, Phvul.011G150100, Phvul.002G062400, Phvul.003G015600, Phvul.007G022000, Phvul.010G077100, Phvul.009G151200,
Phvul.005G048500, Phvul.001G030900, Phvul.011G043300, Phvul.008G173100, Phvul.003G147300, Phvul.008G065400, Phvul.004G114600, Phvul.003G029500, Phvul.011G079200, Phvul.010G037600, Phvul.006G142400, Phvul.003G026200, Phvul.001G104200, Phvul.008G181000, Phvul.007G102200, Phvul.004G082000, Phvul.008G180800, Phvul.005G151200, Phvul.005G029800, Phvul.011G025500, Phvul.011G003600, Phvul.005G127000, Phvul.010G048100, Phvul.008G019600, Phvul.002G115400,
Phvul.002G093200, Phvul.004G085800, Phvul.001G242400, Phvul.009G147600, Phvul.001G199000, Phvul.002G155200, Phvul.007G129700, Phvul.004G139200, Phvul.003G205900, Phvul.007G044500, Phvul.007G183200, Phvul.003G197500, Phvul.011G183500, Phvul.004G164900, Phvul.001G071300, Phvul.001G029900, Phvul.007G263700, Phvul.011G073300, Phvul.004G164700, Phvul.010G155500, Phvul.002G143300, Phvul.001G077300, Phvul.011G110300, Phvul.004G131700, Phvul.005G086100,
Phvul.006G075900, Phvul.003G086600, Phvul.007G165500, Phvul.005G177500, Phvul.010G094800, Phvul.008G027900, Phvul.010G076300, Phvul.009G129000, Phvul.001G201900, Phvul.005G063000, Phvul.003G134500, Phvul.008G291000, Phvul.008G044400, Phvul.001G031700, Phvul.004G128700, Phvul.001G254500, Phvul.006G174200, Phvul.003G160300, Phvul.002G071000, Phvul.001G060900, Phvul.004G130000, Phvul.011G195400, Phvul.009G141700, Phvul.004G053700, Phvul.006G022900,
Phvul.002G071500, Phvul.004G046600, Phvul.008G074600, Phvul.009G010100, Phvul.008G231200, Phvul.006G172100, Phvul.008G284200, Phvul.007G166500, Phvul.004G086800, Phvul.008G219100, Phvul.009G243100, Phvul.002G044200, Phvul.004G006000, Phvul.008G109800, Phvul.009G025900, Phvul.006G052800, Phvul.008G260400, Phvul.006G129500, Phvul.011G108300, Phvul.011G149100, Phvul.008G189000, Phvul.008G246900, Phvul.011G133000, Phvul.011G069200, Phvul.002G065000,
Phvul.008G133300, Phvul.001G154700, Phvul.004G075000, Phvul.002G033600, Phvul.002G159000, Phvul.006G185100, Phvul.001G069600, Phvul.001G095400, Phvul.001G263500, Phvul.009G239500, Phvul.009G094500, Phvul.007G193900, Phvul.005G160600, Phvul.010G152500, Phvul.008G167500, Phvul.011G114900, Phvul.008G045200, Phvul.003G107300, Phvul.007G241200, Phvul.007G040300, Phvul.005G154900, Phvul.003G087900, Phvul.011G076100, Phvul.004G076600, Phvul.009G030400,
Phvul.007G086400, Phvul.008G212700, Phvul.006G023000, Phvul.004G040200, Phvul.003G246800, Phvul.001G101300, Phvul.001G191700, Phvul.004G167400, Phvul.002G033500, Phvul.001G130500, Phvul.007G160300, Phvul.002G015200, Phvul.005G003500, Phvul.007G246900, Phvul.001G189200, Phvul.010G040100, Phvul.002G025200, Phvul.003G085800, Phvul.011G161600, Phvul.010G016000, Phvul.002G160900, Phvul.011G095400, Phvul.002G001800, Phvul.003G003800, Phvul.003G104500,
Phvul.008G038800, Phvul.009G246700, Phvul.008G130500, Phvul.002G144600, Phvul.010G127500, Phvul.009G239000, Phvul.002G246900, Phvul.001G218600, Phvul.001G120300, Phvul.009G022500, Phvul.001G033700, Phvul.009G216500, Phvul.009G035800, Phvul.005G136200, Phvul.006G183000, Phvul.009G162300, Phvul.007G132100, Phvul.008G259000, Phvul.006G131100, Phvul.009G047200, Phvul.006G169900, Phvul.005G149000, Phvul.011G205700, Phvul.009G241000, Phvul.009G202900,
Phvul.004G091100, Phvul.006G123200, Phvul.008G227800, Phvul.001G241300, Phvul.010G042000, Phvul.001G072600, Phvul.009G244600, Phvul.003G025300, Phvul.004G067800, Phvul.010G028200, Phvul.001G194000, Phvul.008G071100, Phvul.007G170500, Phvul.005G038900, Phvul.002G267000, Phvul.006G172200, Phvul.006G208200, Phvul.001G129400, Phvul.003G160000, Phvul.001G136800, Phvul.003G001300, Phvul.005G183500, Phvul.008G211600, Phvul.005G163000, Phvul.006G081000,
Phvul.011G005100, Phvul.004G137600, Phvul.007G181600, Phvul.011G197700, Phvul.002G311400, Phvul.011G067300, Phvul.003G109000, Phvul.002G021800, Phvul.008G217100, Phvul.007G063200, Phvul.004G107400, Phvul.004G127400, Phvul.007G008600, Phvul.010G153800, Phvul.008G094400, Phvul.002G145400, Phvul.003G122400, Phvul.011G095200, Phvul.008G254700, Phvul.001G068700, Phvul.007G136100, Phvul.L010700, Phvul.009G238800, Phvul.007G021000, Phvul.008G143800,
Phvul.004G005700, Phvul.008G177000, Phvul.001G052400, Phvul.011G197500, Phvul.001G021800, Phvul.001G183000, Phvul.008G015500, Phvul.011G171800, Phvul.001G047200, Phvul.003G178400, Phvul.010G133700, Phvul.010G026700, Phvul.006G210200, Phvul.003G181300, Phvul.005G018500, Phvul.011G195900, Phvul.011G211900, Phvul.004G100400, Phvul.001G246500, Phvul.010G067700, Phvul.005G090000, Phvul.008G164700, Phvul.011G116400, Phvul.006G152500, Phvul.003G081500,
Phvul.008G097300, Phvul.002G085800, Phvul.010G132300, Phvul.011G209700, Phvul.005G042200, Phvul.002G061500, Phvul.006G125400, Phvul.008G222900, Phvul.002G265400, Phvul.009G088400, Phvul.002G074600, Phvul.011G156200, Phvul.007G174200, Phvul.007G253900, Phvul.011G170200, Phvul.010G068800, Phvul.002G208300, Phvul.003G157200, Phvul.008G100800, Phvul.008G181200, Phvul.009G133000, Phvul.L003400, Phvul.011G177800, Phvul.002G113800, Phvul.011G121100,
Phvul.004G011700, Phvul.004G045300, Phvul.011G002800, Phvul.011G114000, Phvul.004G007700, Phvul.009G172700, Phvul.007G187300, Phvul.006G021700, Phvul.001G265700, Phvul.008G244400, Phvul.009G137800, Phvul.009G048600, Phvul.005G164300, Phvul.006G050300, Phvul.011G198500, Phvul.009G051200, Phvul.010G102500, Phvul.008G011100, Phvul.008G149100, Phvul.007G155500, Phvul.001G123500, Phvul.009G103400, Phvul.008G034200, Phvul.011G043400, Phvul.002G024400,
Phvul.001G125200, Phvul.011G080000, Phvul.007G000900, Phvul.006G025400, Phvul.008G157400, Phvul.005G065200, Phvul.004G045600, Phvul.008G100200, Phvul.007G104800, Phvul.007G096100, Phvul.009G262600, Phvul.002G225200, Phvul.005G054400, Phvul.009G149000, Phvul.006G044700, Phvul.009G145300, Phvul.010G097100, Phvul.003G287400, Phvul.008G261800, Phvul.002G154000, Phvul.009G245400, Phvul.004G097700, Phvul.001G118800, Phvul.009G131900, Phvul.007G002900,
Phvul.003G119500, Phvul.001G017000, Phvul.009G219800, Phvul.011G149200, Phvul.003G227800, Phvul.004G005900, Phvul.009G051000, Phvul.007G178000, Phvul.007G226300, Phvul.006G055900, Phvul.004G064400, Phvul.007G150000, Phvul.011G181600, Phvul.008G269400, Phvul.007G023700, Phvul.008G092300, Phvul.004G085400, Phvul.006G219600, Phvul.006G002600, Phvul.009G114600, Phvul.010G024000, Phvul.006G163900, Phvul.001G104700, Phvul.003G232600, Phvul.011G030500,
Phvul.006G099400, Phvul.008G266100, Phvul.001G102300, Phvul.008G018600, Phvul.001G200500, Phvul.008G011300, Phvul.009G058000, Phvul.010G070500, Phvul.002G220200, Phvul.004G140600, Phvul.007G154500, Phvul.003G117700, Phvul.007G265200, Phvul.005G157300, Phvul.001G182800, Phvul.004G164300, Phvul.008G194600, Phvul.005G097500, Phvul.008G146100, Phvul.007G204900, Phvul.011G050100, Phvul.011G170700, Phvul.011G083900, Phvul.007G044400, Phvul.001G250300,
Phvul.007G257800, Phvul.009G206300, Phvul.008G216500, Phvul.003G107400, Phvul.002G102900, Phvul.006G007200, Phvul.006G126500, Phvul.002G086800, Phvul.007G238600, Phvul.001G144700, Phvul.010G117300, Phvul.002G319900, Phvul.011G089300, Phvul.009G244300, Phvul.003G092200, Phvul.007G172300, Phvul.004G039200, Phvul.008G008600, Phvul.009G151000, Phvul.007G116500, Phvul.008G026400, Phvul.001G104100, Phvul.009G042700, Phvul.003G157000, Phvul.006G173600,
Phvul.002G023400, Phvul.004G048100, Phvul.007G018500, Phvul.003G047400, Phvul.009G111500, Phvul.008G068600, Phvul.005G106600, Phvul.002G078300, Phvul.007G260100, Phvul.004G052900, Phvul.007G017100, Phvul.010G007700, Phvul.011G195200, Phvul.011G089700, Phvul.006G077600, Phvul.002G080000, Phvul.009G216900, Phvul.004G041200, Phvul.009G103100, Phvul.003G269000, Phvul.006G031300, Phvul.007G221900, Phvul.006G192800, Phvul.007G078900, Phvul.004G006100,
Phvul.011G023000, Phvul.010G119100, Phvul.006G158400, Phvul.004G100300, Phvul.001G076900, Phvul.002G161500, Phvul.008G276800, Phvul.007G066000, Phvul.006G014000, Phvul.002G083100, Phvul.003G224900, Phvul.006G156600, Phvul.004G166700, Phvul.010G081200, Phvul.009G255700, Phvul.008G031800, Phvul.001G033600, Phvul.003G149300, Phvul.001G067800, Phvul.003G158300, Phvul.004G084800, Phvul.009G213300, Phvul.005G088100, Phvul.010G078100, Phvul.008G098700,
Phvul.009G239800, Phvul.008G233400, Phvul.005G099300, Phvul.001G066500, Phvul.004G058500, Phvul.005G110900, Phvul.009G067900, Phvul.L003800, Phvul.007G122700, Phvul.001G151800, Phvul.009G050800, Phvul.006G060400, Phvul.001G155800, Phvul.010G025900, Phvul.011G124900, Phvul.007G057100, Phvul.010G111300, Phvul.007G194000, Phvul.002G047600, Phvul.002G008400, Phvul.002G119100, Phvul.008G194300, Phvul.010G164400, Phvul.003G242600, Phvul.008G139400,
Phvul.008G024300, Phvul.003G032700, Phvul.002G230800, Phvul.011G119300, Phvul.003G230200, Phvul.009G129300, Phvul.011G033400, Phvul.004G102600, Phvul.003G211200, Phvul.002G250600, Phvul.007G070700, Phvul.006G184200, Phvul.007G200200, Phvul.003G103000, Phvul.007G280700, Phvul.011G157100, Phvul.011G117400, Phvul.010G157200, Phvul.004G176900, Phvul.009G064300, Phvul.011G001100, Phvul.008G093200, Phvul.002G142200, Phvul.003G297200, Phvul.003G096300,
Phvul.004G024800, Phvul.007G070900, Phvul.011G049900, Phvul.001G259000, Phvul.009G008600, Phvul.011G072400, Phvul.L007400, Phvul.007G146800, Phvul.006G212000, Phvul.007G110400, Phvul.008G070700, Phvul.001G198600, Phvul.004G136500, Phvul.011G115900, Phvul.001G244600, Phvul.007G279900, Phvul.004G100200, Phvul.009G249600, Phvul.008G113400, Phvul.006G062200, Phvul.002G019600, Phvul.006G070000, Phvul.007G201600, Phvul.010G074600, Phvul.002G210500,
Phvul.007G060700, Phvul.011G046200, Phvul.008G226600, Phvul.003G274700, Phvul.009G228000, Phvul.008G160900, Phvul.003G227600, Phvul.009G241700, Phvul.009G088100, Phvul.004G139300, Phvul.007G237000, Phvul.004G120100, Phvul.008G209200, Phvul.006G203800, Phvul.008G108100, Phvul.011G032800, Phvul.002G042700, Phvul.009G037200, Phvul.005G176700, Phvul.002G327700, Phvul.011G033200, Phvul.006G066300, Phvul.006G151300, Phvul.001G157500, Phvul.006G041400,
Phvul.002G213800, Phvul.007G154200, Phvul.007G064000, Phvul.011G045700, Phvul.004G103800, Phvul.008G226000, Phvul.005G150600, Phvul.001G231200, Phvul.007G027200, Phvul.001G012100, Phvul.002G045600, Phvul.004G083600, Phvul.011G117100, Phvul.008G095100, Phvul.011G129900, Phvul.008G237800, Phvul.002G144500, Phvul.008G126000, Phvul.004G071700, Phvul.007G079600, Phvul.002G329700, Phvul.004G059500, Phvul.001G023400, Phvul.004G129900, Phvul.001G175900,
Phvul.003G079800, Phvul.009G255400, Phvul.011G175600, Phvul.002G317100, Phvul.007G192500, Phvul.006G101500, Phvul.001G001200, Phvul.009G238500, Phvul.009G017900, Phvul.007G225700, Phvul.007G097800, Phvul.007G110200, Phvul.006G122900, Phvul.009G146200, Phvul.006G196900, Phvul.007G010500, Phvul.009G198900, Phvul.009G099100, Phvul.001G206500, Phvul.003G115000, Phvul.003G286400, Phvul.004G154600, Phvul.007G001600, Phvul.010G112800, Phvul.011G120600,
Phvul.009G060600, Phvul.005G179400, Phvul.006G191500, Phvul.008G130900, Phvul.009G065700, Phvul.005G141100, Phvul.008G191600, Phvul.007G109400, Phvul.003G131100, Phvul.008G261200, Phvul.002G115900, Phvul.003G012700, Phvul.002G044500
